# Dgkq
Organism: Mus musculus (translated from human by orthology)
Evidence: text mining, prediction, high-throughput screens or automatic expansion of pathway diagrams; not curated as such by hand
Identifier: Q6P5E8
Protein name: Diacylglycerol kinase theta

Text-mined or predicted regulation:
1. Transcription factors without a cited paper, each regulates transcription of Dgkq: E2f4 [ARACNe-GTEx, PAZAR, DoRothEA confidence D]; Egr1, Tfap2c [PAZAR, DoRothEA confidence D]; Hmgn3, Kdm5b, Mynn, Zhx2 [ReMap, DoRothEA confidence D]; Klf5 [JASPAR, ReMap, DoRothEA confidence C]; Nrf1 [HOCOMOCO, JASPAR, ReMap, DoRothEA confidence C]